Neurotrophin signaling pathway - Theropithecus gelada (gelada)
KEGG pathway tge04722
Organism: Theropithecus gelada (gelada) (Eukaryotes > Animals > Mammals > Primates)
Derived from the reference map by orthology, which does not show that the pathway is active here.
Class: Organismal Systems > Nervous system

## Interactions and regulation (reference wiring, genes placed by orthology)
* Key: -> activation, -| inhibition, => induced expression, =| repressed expression, --- binding, -+- dissociation, ..> indirect effect, -/- lost interaction, ... state change.
* NGF -> NTRK1; NGFR (binding/association)
* NTRK1 -> KIDINS220; SH2B2; SH2B1/SH2B3; SHC1 group (SHC1, SHC2, SHC3, SHC4); IRS1 (phosphorylation)
* NTRK1 -> FRS2; PLCG1/PLCG2
* NTRK1 --- GRB2; ABL1; MATK
* FRS2 --- CRK/CRKL
* CRK/CRKL --- RAPGEF1
* RAPGEF1 -> RAP1A/RAP1B
* RAP1A/RAP1B -> BRAF
* BRAF -> MAP2K1/MAP2K2
* MAP2K1/MAP2K2 -> MAPK3/MAPK1 (phosphorylation)
* MAPK3/MAPK1 -> RPS6KA6 group (RPS6KA6, RPS6KA3, RPS6KA2, RPS6KA1); RPS6KA5 (phosphorylation)
* MAPK3/MAPK1 -| HRAS/KRAS/NRAS (phosphorylation)
* HRAS/KRAS/NRAS -> RAF1/BRAF; PIK3R2 group (PIK3R2, PIK3R3, PIK3R1, PIK3CA, PIK3CB, PIK3CD)
* HRAS/KRAS/NRAS -> MAP3K3 (indirect effect)
* HRAS/KRAS/NRAS -> MAPK14 group (MAPK14, MAPK13, MAPK11, MAPK12) (phosphorylation, indirect effect)
* MAP3K3 -> MAP2K5 (phosphorylation)
* MAP2K5 -> MAPK7 (phosphorylation)
* MAPK7 -> RPS6KA6 group (phosphorylation)
* RPS6KA6 group -> ATF4 (phosphorylation)
* RPS6KA6 group -| HRAS/KRAS/NRAS (phosphorylation)
* ATF4 => BCL2
* RAF1/BRAF -> MAP2K1/MAP2K2 (phosphorylation)
* MAPK14 group -> MAPKAPK2 (phosphorylation)
* MAPKAPK2 -> ATF4
* PIK3R2 group -> AKT3/AKT2/AKT1 via Phosphatidylinositol-3,4,5-trisphosphate
* AKT3/AKT2/AKT1 -> NFKBIB/NFKBIA/NFKBIE (phosphorylation, indirect effect)
* AKT3/AKT2/AKT1 -| FOXO3; BAD; GSK3B (phosphorylation)
* FOXO3 => FASLG
* NFKBIB/NFKBIA/NFKBIE -+- NFKB1/RELA
* RPS6KA5 -> ATF4 (phosphorylation)
* KIDINS220 --- CRK/CRKL
* SH2B1/SH2B3 --- GRB2
* GRB2 --- SOS1/SOS2; PTPN11
* PTPN11 --- PIK3R2 group
* SOS1/SOS2 -> HRAS/KRAS/NRAS
* SH2B2 --- GRB2
* IRS1 -> PIK3R2 group
* SHC1 group --- GAB1; GRB2
* GAB1 --- PIK3R2 group
* PLCG1/PLCG2 -> PRKCD via Diacylglycerol
* PLCG1/PLCG2 -> CALML6 group (CALML6, CALM3, CALML4, CALM1, CALML3, CALML5, CALM2, 112631384 [CALM]) via Calcium cation
* CALML6 group -> CAMK2B group (CAMK2B, CAMK2D, CAMK2A, CAMK2G, CAMK4)
* CAMK2B group -> ATF4 (indirect effect)
* PRKCD -> MAP2K1/MAP2K2
* NGFR --- ARHGDIA/ARHGDIG/ARHGDIB; PRDM4; MAGED1; TRAF6; ZNF274; RIPK2; IRAK1 group (IRAK1, IRAK2, IRAK3, IRAK4, 112617260 [IRAK4]); SORT1
* NGFR -| RHOC/RHOA/112622050 [RHOA]
* NGFR -> CDC42; RAC1
* NGFR -| PIK3R2 group via N-Acylsphingosine
* ARHGDIA/ARHGDIG/ARHGDIB -> RHOC/RHOA/112622050 [RHOA]
* TRAF6 ubiquitinates ZNF274
* TRAF6 -> MAPK10/MAPK9/MAPK8
* MAPK10/MAPK9/MAPK8 -> JUN; TP53
* TP53 -> BAX
* RAC1 -> MAP3K1; MAP3K5
* MAP3K5 -> MAP2K7
* MAP2K7 -> MAPK10/MAPK9/MAPK8
* MAP3K1 -> MAP2K7
* CDC42 -> MAP3K1; MAP3K5
* BDNF -> NTRK2; NGFR (binding/association)
* NTRK2 -> SH2B2; SH2B1/SH2B3; SHC1 group; IRS1 (phosphorylation)
* NTRK2 --- GRB2; ABL1; MATK
* NTRK2 -> PLCG1/PLCG2
* NTF4 -> NTRK2; NGFR (binding/association)
* NTF3 -> NTRK1; NTRK2; NTRK3; NGFR (binding/association)
* NTRK3 -> SH2B2; SH2B1/SH2B3; SHC1 group; IRS1 (phosphorylation)
* NTRK3 --- GRB2; ABL1; MATK
* NTRK3 -> PLCG1/PLCG2
* TP73 -| TP53
* the complex of IRAK1 group + TRAF6 -> IKBKB (indirect effect)
* IKBKB phosphorylates NFKBIB/NFKBIA/NFKBIE

## Genes
* PIK3CA (112618874): phosphatidylinositol 4,5-bisphosphate 3-kinase catalytic subunit alpha isoform [K00922; EC 2.7.1.153]
* PIK3CB (112619294): phosphatidylinositol 4,5-bisphosphate 3-kinase catalytic subunit beta isoform [K00922; EC 2.7.1.153]
* PIK3CD (112634042): phosphatidylinositol 4,5-bisphosphate 3-kinase catalytic subunit delta isoform [K00922; EC 2.7.1.153]
* PLCG1 (112632711): 1-phosphatidylinositol 4,5-bisphosphate phosphodiesterase gamma-1 [K01116; EC 3.1.4.11]
* BAD (112606473): bcl2-associated agonist of cell death isoform X1 [K02158]
* BAX (112613606): apoptosis regulator BAX isoform X1 [K02159]
* BCL2 (112611529): apoptosis regulator Bcl-2 isoform X1 [K02161]
* CALML6 (112609174): calmodulin-like protein 6 isoform X1 [K02183]
* CALM3 (112612423): calmodulin-3 isoform X1 [K02183]
* CALML4 (112627411): LOW QUALITY PROTEIN: calmodulin-like protein 4 [K02183]
* CALM1 (112628492): calmodulin-1 isoform X1 [K02183]
* 112631384: calmodulin [K02183]
* CALML3 (112631589): calmodulin-like protein 3 [K02183]
* CALML5 (112631867): calmodulin-like protein 5 [K02183]
* CALM2 (112636897): calmodulin-2 isoform X1 [K02183]
* NFKB1 (112624752): nuclear factor NF-kappa-B p105 subunit isoform X1 [K02580]
* NFKBIB (112612950): NF-kappa-B inhibitor beta isoform X1 [K02581]
* NGF (112608614): beta-nerve growth factor [K02582]
* NGFR (112609431): tumor necrosis factor receptor superfamily member 16 isoform X1 [K02583]
* PIK3R2 (112612001): phosphatidylinositol 3-kinase regulatory subunit beta isoform X1 [K02649]
* PIK3R3 (112614522): phosphatidylinositol 3-kinase regulatory subunit gamma isoform X1 [K02649]
* PIK3R1 (112625914): phosphatidylinositol 3-kinase regulatory subunit alpha isoform X1 [K02649]
* HRAS (112607359): GTPase HRas isoform X1 [K02833]
* GSK3B (112618595): glycogen synthase kinase-3 beta isoform X1 [K03083; EC 2.7.11.26]
* SOS1 (112604731): son of sevenless homolog 1 isoform X1 [K03099]
* SOS2 (112628758): LOW QUALITY PROTEIN: son of sevenless homolog 2 [K03099]
* TRAF6 (112607412): TNF receptor-associated factor 6 [K03175; EC 2.3.2.27]
* NTRK1 (112607006): high affinity nerve growth factor receptor isoform X1 [K03176; EC 2.7.10.1]
* RAP1A (112626061): ras-related protein Rap-1A isoform X1 [K04353]
* BDNF (112607193): brain-derived neurotrophic factor isoform X1 [K04355]
* NTF3 (112634735): neurotrophin-3 isoform X1 [K04356]
* NTRK2 (112607806): BDNF/NT-3 growth factors receptor isoform X1 [K04360; EC 2.7.10.1]
* GRB2 (112608918): growth factor receptor-bound protein 2 isoform X1 [K04364]
* BRAF (112620354): serine/threonine-protein kinase B-raf [K04365; EC 2.7.11.1]
* RAF1 (112619721): RAF proto-oncogene serine/threonine-protein kinase isoform X1 [K04366; EC 2.7.11.1]
* MAP2K1 (112627624): dual specificity mitogen-activated protein kinase kinase 1 isoform X1 [K04368; EC 2.7.12.2]
* MAP2K2 (112612394): LOW QUALITY PROTEIN: dual specificity mitogen-activated protein kinase kinase 2 [K04369; EC 2.7.12.2]
* MAPK3 (112614214): mitogen-activated protein kinase 3 isoform X1 [K04371; EC 2.7.11.24]
* MAPK1 (112632792): mitogen-activated protein kinase 1 isoform X1 [K04371; EC 2.7.11.24]
* RPS6KA6 (112615705): ribosomal protein S6 kinase alpha-6 [K04373; EC 2.7.11.1]
* RPS6KA3 (112616634): ribosomal protein S6 kinase alpha-3 isoform X1 [K04373; EC 2.7.11.1]
* RPS6KA2 (112622271): ribosomal protein S6 kinase alpha-2 isoform X1 [K04373; EC 2.7.11.1]
* RPS6KA1 (112630760): ribosomal protein S6 kinase alpha-1 isoform X1 [K04373; EC 2.7.11.1]
* ATF4 (112632664): cyclic AMP-dependent transcription factor ATF-4 isoform X1 [K04374]
* FASLG (112636918): tumor necrosis factor ligand superfamily member 6 isoform X1 [K04389]
* RAC1 (112620191): ras-related C3 botulinum toxin substrate 1 isoform X1 [K04392]
* CDC42 (112627433): cell division control protein 42 homolog isoform X1 [K04393]
* MAP3K1 (112626113): mitogen-activated protein kinase kinase kinase 1 [K04416; EC 2.7.11.25]
* MAP3K3 (112608888): mitogen-activated protein kinase kinase kinase 3 isoform X1 [K04421; EC 2.7.11.25]
* MAP3K5 (112623422): mitogen-activated protein kinase kinase kinase 5 [K04426; EC 2.7.11.25]
* MAP2K7 (112613256): dual specificity mitogen-activated protein kinase kinase 7 isoform X1 [K04431; EC 2.7.12.2]
* CRK (112609430): adapter molecule crk isoform X1 [K04438]
* CRKL (112632798): crk-like protein isoform X1 [K04438]
* MAPK10 (112624632): mitogen-activated protein kinase 10 isoform X1 [K04440; EC 2.7.11.24]
* MAPK9 (112626308): mitogen-activated protein kinase 9 isoform X1 [K04440; EC 2.7.11.24]
* MAPK8 (112631631): mitogen-activated protein kinase 8 isoform X1 [K04440; EC 2.7.11.24]
* MAPK14 (112622701): mitogen-activated protein kinase 14 isoform X1 [K04441; EC 2.7.11.24]
* MAPK13 (112623522): mitogen-activated protein kinase 13 isoform X1 [K04441; EC 2.7.11.24]
* MAPK11 (112633066): mitogen-activated protein kinase 11 [K04441; EC 2.7.11.24]
* MAPK12 (112633654): mitogen-activated protein kinase 12 isoform X1 [K04441; EC 2.7.11.24]
* MAPKAPK2 (112629024): MAP kinase-activated protein kinase 2 isoform X1 [K04443; EC 2.7.11.1]
* RPS6KA5 (112628450): ribosomal protein S6 kinase alpha-5 isoform X1 [K04445; EC 2.7.11.1]
* JUN (112619625): transcription factor AP-1 [K04448]
* TP53 (112610199): cellular tumor antigen p53 isoform X1 [K04451]
* AKT3 (112609286): RAC-gamma serine/threonine-protein kinase isoform X1 [K04456; EC 2.7.11.1]
* AKT2 (112612288): RAC-beta serine/threonine-protein kinase isoform X1 [K04456; EC 2.7.11.1]
* AKT1 (112629473): RAC-alpha serine/threonine-protein kinase isoform X1 [K04456; EC 2.7.11.1]
* MAP2K5 (112627876): dual specificity mitogen-activated protein kinase kinase 5 isoform X1 [K04463; EC 2.7.12.2]
* MAPK7 (112609132): mitogen-activated protein kinase 7 isoform X1 [K04464; EC 2.7.11.24]
* PSEN1 (112628561): presenilin 1 [K04505; EC 3.4.23.-]
* RHOC (112608311): rho-related GTP-binding protein RhoC isoform X1 [K04513]
* RHOA (112618614): transforming protein RhoA isoform X1 [K04513]
* 112622050: Ras homolog gene family, member A [K04513]
* CAMK2B (112621751): calcium/calmodulin-dependent protein kinase type II subunit beta isoform X1 [K04515; EC 2.7.11.17]
* CAMK2D (112624412): calcium/calmodulin-dependent protein kinase type II subunit delta isoform X1 [K04515; EC 2.7.11.17]
* CAMK2A (112625819): calcium/calmodulin-dependent protein kinase type II subunit alpha isoform X1 [K04515; EC 2.7.11.17]
* CAMK2G (112631191): calcium/calmodulin-dependent protein kinase type II subunit gamma isoform X1 [K04515; EC 2.7.11.17]
* PSEN2 (112610462): presenilin 2 [K04522; EC 3.4.23.-]
* IRAK1 (112615074): interleukin-1 receptor-associated kinase 1 isoform X1 [K04730; EC 2.7.11.1]
* IRAK2 (112618865): interleukin-1 receptor-associated kinase-like 2 [K04731; EC 2.7.11.1]
* IRAK3 (112634804): interleukin-1 receptor-associated kinase 3 isoform X1 [K04732; EC 2.7.11.1]
* 112617260: interleukin-1 receptor-associated kinase 4 [K04733; EC 2.7.11.1]
* IRAK4 (112617282): interleukin-1 receptor-associated kinase 4 [K04733; EC 2.7.11.1]
* NFKBIA (112628601): NF-kappa-B inhibitor alpha [K04734]
* RELA (112605794): transcription factor p65 isoform X1 [K04735]
* NTRK3 (112629228): NT-3 growth factor receptor isoform X1 [K05101; EC 2.7.10.1]
* PLCG2 (112614034): 1-phosphatidylinositol 4,5-bisphosphate phosphodiesterase gamma-2 [K05859; EC 3.1.4.11]
* CAMK4 (112626099): calcium/calmodulin-dependent protein kinase type IV isoform X1 [K05869; EC 2.7.11.17]
* NFKBIE (112623680): LOW QUALITY PROTEIN: NF-kappa-B inhibitor epsilon [K05872]
* PRKCD (112619188): protein kinase C delta type [K06068; EC 2.7.11.13]
* RAPGEF1 (112607857): Rap guanine nucleotide exchange factor 1 [K06277]
* SHC1 (112628791): SHC-transforming protein 1 isoform X1 [K06279]
* ABL1 (112607912): tyrosine-protein kinase ABL1 isoform X1 [K06619; EC 2.7.10.2]
* YWHAE (112609727): 14-3-3 protein epsilon [K06630]
* SH2B2 (112620902): SH2B adapter protein 2 [K07193]
* IKBKB (112629970): inhibitor of nuclear factor kappa-B kinase subunit beta isoform X1 [K07209; EC 2.7.11.10]
* PTPN11 (112635452): tyrosine-protein phosphatase non-receptor type 11 isoform X1 [K07293; EC 3.1.3.48]
* KRAS (112634105): GTPase KRas isoform X1 [K07827]
* NRAS (112619416): GTPase NRas isoform X1 [K07828]
* RAP1B (112635460): ras-related protein Rap-1b isoform X1 [K07836]
* RIPK2 (112630634): receptor-interacting serine/threonine-protein kinase 2 [K08846; EC 2.7.11.1]
* MATK (112612611): megakaryocyte-associated tyrosine-protein kinase isoform X1 [K08888; EC 2.7.10.2]
* FOXO3 (112622391): forkhead box protein O3 [K09408]
* GAB1 (112625008): GRB2-associated-binding protein 1 isoform X1 [K09593]
* TP73 (112634664): tumor protein p73 isoform X1 [K10148]
* SORT1 (112624210): sortilin [K12388]
* NTF4 (112613253): neurotrophin-4 [K12457]
* ZNF274 (112613390): neurotrophin receptor-interacting factor homolog isoform X1 [K12458]
* SH2B1 (112614754): SH2B adaptor protein 1/3 [K12459]
* SH2B3 (112634119): SH2B adaptor protein 1/3 [K12459]
* KIDINS220 (112604543): ankyrin repeat-rich membrane spanning protein [K12460]
* FRS2 (112635203): fibroblast growth factor receptor substrate 2 [K12461]
* ARHGDIA (112609143): rho GDP-dissociation inhibitor 1 isoform X1 [K12462]
* ARHGDIG (112614510): rho GDP-dissociation inhibitor 3 [K12462]
* ARHGDIB (112634078): rho GDP-dissociation inhibitor 2 isoform X1 [K12462]
* PRDM4 (112635234): PR domain zinc finger protein 4 [K12463; EC 2.1.1.-]
* MAGED1 (112615046): melanoma-associated antigen D1 [K12464]
* IRS1 (112636552): insulin receptor substrate 1 [K16172]
* SHC2 (112612298): SHC-transforming protein 2 [K17447]
* SHC3 (112608168): SHC-transforming protein 3 [K17448]
* SHC4 (112627393): SHC-transforming protein 4 [K17449]
